MapMan bin: Chromatin organisation > chromatin remodeling complexes > ATPase core components
Species: Ostreococcus lucimarinus
Database: MapMan bin assignment (Mercator4 X4, Ensembl Plants 39)
Identifier: 12.4.1
Parent bin: Chromatin organisation > chromatin remodeling complexes
Child terms with annotated genes: Chromatin organisation > chromatin remodeling complexes > ATPase core components > Snf2-like group (2); Chromatin organisation > chromatin remodeling complexes > ATPase core components > Swr1-like group (1); Chromatin organisation > chromatin remodeling complexes > ATPase core components > Rad54-like group (1); Chromatin organisation > chromatin remodeling complexes > ATPase core components > SSO1653-like group (3); Chromatin organisation > chromatin remodeling complexes > ATPase core components > Rad5/16-like group (2); Chromatin organisation > chromatin remodeling complexes > ATPase core components > SMARCAL1-like group (2)

Chromatin organisation > chromatin remodeling complexes > ATPase core components > Snf2-like group (2):
- CHR3508 (hypothetical protein)
- CHR3506 (hypothetical protein)

Chromatin organisation > chromatin remodeling complexes > ATPase core components > Swr1-like group (1):
CHR3509

Chromatin organisation > chromatin remodeling complexes > ATPase core components > Rad54-like group (1):
- CHR3511 (hypothetical protein)

Chromatin organisation > chromatin remodeling complexes > ATPase core components > SSO1653-like group (3):
CHR3510, CHR3515, CHR3522

Chromatin organisation > chromatin remodeling complexes > ATPase core components > Rad5/16-like group (2):
CHR3524, CHR3501

Chromatin organisation > chromatin remodeling complexes > ATPase core components > SMARCAL1-like group (2):
CHR3517 CHR3518
